A KEGG organism pathway
Organism: Scleropages formosus (Asian bonytongue) (Eukaryotes > Animals > Fishes > other Teleostei) (part 2 of 2)
Projected from a reference pathway through KEGG orthologs, so not all of it need apply to this organism.

Genes:
- 108931032: X-linked interleukin-1 receptor accessory protein-like 2 [K05170]
- 108933094: interleukin-1 receptor accessory protein-like 1 [K05170]
- cd86 (108932098): T-lymphocyte activation antigen CD86 isoform X1 [K05413]
- 108923810: brain-specific angiogenesis inhibitor 1-associated protein 2-like isoform X1 [K05627]
- baiap2b (108930184): brain-specific angiogenesis inhibitor 1-associated protein 2 isoform X1 [K05627]
- baiap2a (108937417): brain-specific angiogenesis inhibitor 1-associated protein 2-like isoform X1 [K05627]
- magi1b (108923393): atrophin-1 interacting protein 3 (BAI1-associated protein 1) [K05631]
- 108940239: atrophin-1 interacting protein 3 (BAI1-associated protein 1) [K05631]
- 108934563: cadherin-1-like [K05689]
- cdh31 (108934571): B-cadherin-like [K05689]
- 114911890: cadherin-1-like [K05689]
- 108922513: actin, cytoplasmic type 5-like [K05692]
- 108922518: actin, cytoplasmic type 5-like [K05692]
- 108922540: actin, cytoplasmic 1 [K05692]
- actb (108926888): actin, cytoplasmic 1 [K05692]
- ptprf (108923793): receptor-type tyrosine-protein phosphatase F isoform X1 [K05695; EC 3.1.3.48]
- ptpn6 (108925851): tyrosine-protein phosphatase non-receptor type 6 [K05697; EC 3.1.3.48]
- actn1 (108919448): alpha-actinin-1 isoform X1 [K05699]
- 108924087: alpha-actinin-1-like isoform X1 [K05699]
- actn4 (108928746): alpha-actinin-4 isoform X1 [K05699]
- 108918053: vinculin-like isoform X1 [K05700]
- 108939667: vinculin isoform X1 [K05700]
- afdna (108928525): afadin [K05702]
- 108921798: tyrosine-protein kinase Fyn-like [K05703; EC 2.7.10.2]
- fynb (108929301): tyrosine-protein kinase Fyn isoform X1 [K05703; EC 2.7.10.2]
- 108936597: proto-oncogene tyrosine-protein kinase Src-like [K05704; EC 2.7.10.2]
- src (108939128): proto-oncogene tyrosine-protein kinase Src [K05704; EC 2.7.10.2]
- 108933547: integrin alpha-M-like [K05718]
- 108927721: integrin beta-1-like [K05719]
- 108937756: integrin beta-1-like [K05719]
- ptk2aa (108922037): focal adhesion kinase 1 isoform X1 [K05725; EC 2.7.10.2]
- 108940645: focal adhesion kinase 1-like isoform X1 [K05725; EC 2.7.10.2]
- bcar1 (108918978): breast cancer anti-estrogen resistance 1 [K05726]
- 108933991: breast cancer anti-estrogen resistance 1 [K05726]
- csk (108926193): tyrosine-protein kinase CSK [K05728; EC 2.7.10.4]
- cskl (108930146): tyrosine-protein kinase CSK-like [K05728; EC 2.7.10.4]
- 108925475: serine\/threonine-protein kinase PAK 3-like isoform X1 [K05733; EC 2.7.11.1]
- 108934431: serine\/threonine-protein kinase PAK 3 isoform X1 [K05733; EC 2.7.11.1]
- pak4 (108928792): serine\/threonine-protein kinase PAK 4 isoform X1 [K05734; EC 2.7.11.1]
- pak6 (108919555): serine\/threonine-protein kinase PAK 6 isoform X1 [K05735; EC 2.7.11.1]
- pak5 (108929398): serine\/threonine-protein kinase PAK 5 isoform X1 [K05736; EC 2.7.11.1]
- git1 (108932065): ARF GTPase-activating protein GIT1 isoform X1 [K05737]
- arpc5l (108921886): actin-related protein 2/3 complex subunit 5-like protein [K05754]
- 108922575: actin-related protein 2/3 complex subunit 5-like protein [K05754]
- arpc5a (108934947): actin-related protein 2/3 complex subunit 5-like [K05754]
- arpc5b (108935559): actin-related protein 2/3 complex subunit 5 [K05754]
- 114910767: actin-related protein 2/3 complex subunit 5-like protein [K05754]
- 108929764: actin-related protein 2/3 complex subunit 4 isoform X1 [K05755]
- 108936968: actin-related protein 2/3 complex subunit 4-like isoform X1 [K05755]
- 108921939: actin-related protein 2/3 complex subunit 3-B [K05756]
- arpc3 (108936255): actin-related protein 2/3 complex subunit 3-B-like [K05756]
- arpc1a (108922492): actin-related protein 2/3 complex subunit 1A-like [K05757]
- 108922520: actin-related protein 2/3 complex subunit 1B-like [K05757]
- 108926932: actin-related protein 2/3 complex subunit 1A [K05757]
- 108927202: actin-related protein 2/3 complex subunit 1B-like [K05757]
- 108937245: actin-related protein 2/3 complex subunit 1A-A-like [K05757]
- arpc2 (108924304): actin-related protein 2/3 complex subunit 2 [K05758]
- 108928795: actin-related protein 2/3 complex subunit 2-A-like [K05758]
- pxna (108934696): paxillin [K05760]
- 108926909: radixin [K05762]
- lyn (108929639): tyrosine-protein kinase Lyn [K05854; EC 2.7.10.2]
- 108937715: tyrosine-protein kinase Lyn-like [K05854; EC 2.7.10.2]
- lck (108931279): tyrosine-protein kinase Lck [K05856; EC 2.7.10.2]
- 108926548: 1-phosphatidylinositol 4,5-bisphosphate phosphodiesterase gamma-2-like [K05859; EC 3.1.4.11]
- plcg2 (108926652): 1-phosphatidylinositol 4,5-bisphosphate phosphodiesterase gamma-2 isoform X1 [K05859; EC 3.1.4.11]
- prkci (108935260): protein kinase C iota type isoform X1 [K06069; EC 2.7.11.13]
- 108924822: nectin-1-like [K06081]
- nectin1b (108941898): nectin-1 isoform X1 [K06081]
- 108920545: LIM domain only protein 7-like isoform X1 [K06084]
- lmo7a (108929851): LIM domain only protein 7 isoform X1 [K06084]
- ssx2ipa (108934929): afadin- and alpha-actinin-binding protein isoform X1 [K06085]
- 108939751: afadin- and alpha-actinin-binding protein-like [K06085]
- sorbs1 (108932831): sorbin and SH3 domain-containing protein 1 [K06086]
- 108928757: junctional adhesion molecule A-like isoform X1 [K06089]
- f11r.1 (108936012): junctional adhesion molecule A-like isoform X1 [K06089]
- pard6a (108918958): partitioning defective 6 homolog alpha-like isoform X1 [K06093]
- pard6gb (108919254): partitioning defective 6 homolog gamma [K06093]
- pard6b (108925661): partitioning defective 6 homolog beta [K06093]
- 108926395: partitioning defective 6 homolog beta-like isoform X1 [K06093]
- 108933955: partitioning defective 6 homolog alpha-like [K06093]
- 108925694: multiple PDZ domain protein [K06095]
- mpdz (108938787): multiple PDZ domain protein [K06095]
- 108927871: tight junction protein 2 [K06098]
- tjp2b (108938992): tight junction protein 2 [K06098]
- 108920534: peripheral plasma membrane protein CASK isoform X1 [K06103; EC 2.7.11.1]
- cask (108926483): peripheral plasma membrane protein CASK isoform X1 [K06103; EC 2.7.11.1]
- 108921918: spectrin alpha, non-erythrocytic (fodrin) [K06114]
- 108934758: spectrin alpha, non-erythrocytic (fodrin) [K06114]
- sptbn4b (108928748): spectrin beta, non-erythrocytic 1/4/5 [K06115]
- sptbn1 (108932762): spectrin beta, non-erythrocytic 1/4/5 [K06115]
- pdpk1 (108923949): 3-phosphoinositide-dependent protein kinase 1 [K06276; EC 2.7.11.1]
- 108921240: T-cell surface antigen CD2 [K06449]
- 108923037: T-cell surface antigen CD2-like isoform X1 [K06449]
- 108926851: T-cell surface antigen CD2-like [K06449]
- 114912227: T-cell surface antigen CD2-like [K06449]
- 108926045: integrin alpha-M-like [K06461]
- 108933012: integrin alpha-M-like [K06461]
- 114909217: integrin alpha-M-like [K06461]
- 114909219: integrin alpha-M-like [K06461]
- 108924294: integrin beta-2-like isoform X1 [K06464]
- itgb2 (108929638): integrin beta-2 isoform X1 [K06464]
- 108920653: uncharacterized protein LOC108920653 [K06470]
- itga4 (108920314): integrin alpha-4 isoform X1 [K06483]
- 108927950: integrin alpha-4-like [K06483]
- 108918298: integrin alpha-5-like [K06484]
- itga5 (108939308): integrin alpha-5-like [K06484]
- ncam3 (108919134): neural cell adhesion molecule 1-like isoform X1 [K06491]
- ncam1b (108928766): neural cell adhesion molecule 1-like isoform X1 [K06491]
- 108931725: neural cell adhesion molecule 2-like isoform X4 [K06491]
- ncam1a (108936174): neural cell adhesion molecule 1 isoform X1 [K06491]
- ncam2 (108937610): neural cell adhesion molecule 2 isoform X1 [K06491]
- itgb3 (108919139): integrin beta-3 isoform X1 [K06493]
- itgb3a (108941817): integrin beta-3 [K06493]
- 108930134: T-lymphocyte surface antigen Ly-9-like [K06511]
- 114910186: SLAM family member 5-like [K06511]
- 114912439: SLAM family member 5-like [K06511]
- 108922111: poliovirus receptor-like [K06531]
- 108923690: nectin-2-like isoform X1 [K06531]
- 108937929: nectin-2-like [K06531]
- 108918419: neural cell adhesion molecule L1.1-like isoform X1 [K06550]
- l1cama (108939300): neural cell adhesion molecule L1-like isoform X1 [K06550]
- cd226 (108935364): CD226 antigen [K06567]
- 108921308: nectin-3-like protein isoform X1 [K06592]
- nectin3a (108938329): nectin-3-like protein isoform X1 [K06592]
- nectin4a (108925957): nectin-4 isoform X1 [K06593]
- 108937944: nectin-4-like isoform X1 [K06593]
- 108922661: tyrosine-protein kinase ABL1 isoform X1 [K06619; EC 2.7.10.2]
- 108938597: tyrosine-protein kinase ABL1-like isoform X1 [K06619; EC 2.7.10.2]
- nrp1a (108927750): neuropilin-1 isoform X1 [K06724]
- 108937703: neuropilin-1a-like isoform X1 [K06724]
- 108931703: junctional adhesion molecule B-like [K06735]
- jam2a (108937797): junctional adhesion molecule B isoform X2 [K06735]
- 108931848: cadherin-2-like [K06736]
- 108937722: cadherin-2-like [K06736]
- 108921268: roundabout homolog 1-like isoform X1 [K06753]
- robo1 (108938309): roundabout homolog 1-like isoform X1 [K06753]
- 108921198: roundabout homolog 2-like isoform X1 [K06754]
- robo2 (108938310): roundabout homolog 2 isoform X1 [K06754]
- robo3 (108936216): roundabout homolog 3 isoform X1 [K06755]
- nrcama (108931549): neuronal cell adhesion molecule-like isoform X1 [K06756]
- 108942270: neuronal cell adhesion molecule-like isoform X1 [K06756]
- nfasca (108938233): neurofascin isoform X1 [K06757]
- 108940287: neurofascin-like isoform X1 [K06757]
- cntn1b (108931628): contactin-1 isoform X1 [K06759]
- 108942271: contactin-1a-like [K06759]
- cntn2 (108938255): contactin-2 [K06760]
- dcc (108932651): netrin receptor DCC [K06765]
- mpz (108937947): myelin protein P0 isoform X1 [K06770]
- mag (108919190): myelin-associated glycoprotein-like isoform X1 [K06771]
- ptprdb (108925725): receptor-type tyrosine-protein phosphatase delta-like isoform X5 [K06777; EC 3.1.3.48]
- ptprd (108938752): receptor-type tyrosine-protein phosphatase delta isoform X10 [K06777; EC 3.1.3.48]
- 108921597: receptor-type tyrosine-protein phosphatase S-like isoform X4 [K06778; EC 3.1.3.48]
- 108939821: receptor-type tyrosine-protein phosphatase S-like isoform X1 [K06778; EC 3.1.3.48]
- cadm3 (108937835): cell adhesion molecule 3 isoform X1 [K06780]
- cadm1b (108928777): cell adhesion molecule 1-like isoform X1 [K06781]
- cadm1a (108936203): cell adhesion molecule 1-like isoform X2 [K06781]
- cadm2a (108936258): cell adhesion molecule 2-like isoform X1 [K06782]
- 108941231: cell adhesion molecule 2 [K06782]
- cadm4 (108922234): cell adhesion molecule 4 isoform X1 [K06783]
- robo4 (108936005): roundabout homolog 4 [K06784]
- 108928699: junctional adhesion molecule C-like [K06785]
- jam3b (108936211): junctional adhesion molecule C [K06785]
- igsf5a (108921364): immunoglobulin superfamily member 5-like [K06786]
- 108928722: endothelial cell-selective adhesion molecule-like [K06787]
- esama (108935996): endothelial cell-selective adhesion molecule [K06787]
- vsig8b (108921802): coxsackievirus and adenovirus receptor homolog [K06788]
- vsig8a (108923571): coxsackievirus and adenovirus receptor homolog isoform X1 [K06788]
- cxadr (108936267): coxsackievirus and adenovirus receptor [K06788]
- clmpa (108921487): CXADR-like membrane protein isoform X1 [K06789]
- 108932151: CXADR-like membrane protein [K06789]
- 108918230: neuropilin-2-like isoform X1 [K06819]
- 108920686: neuropilin-2-like isoform X1 [K06819]
- 108939320: plexin-A1-like isoform X1 [K06820]
- 108924720: slit homolog 1 protein [K06838]
- slit1a (108942586): slit homolog 1 protein-like [K06838]
- slit2 (108924359): slit homolog 2 protein isoform X1 [K06839]
- ntn5 (108922896): netrin-3-like isoform X1 [K06843]
- ntn2 (108923904): netrin-3-like [K06843]
- 108937265: netrin-1-like [K06843]
- ntn1a (108939878): netrin-1 isoform X2 [K06843]
- slit3 (108923183): slit homolog 3 protein [K06850]
- foxo1a (108941767): forkhead box protein O1-A-like [K07201]
- ptpn11a (108936064): tyrosine-protein phosphatase non-receptor type 11 [K07293; EC 3.1.3.48]
- lcp2a (108934466): lymphocyte cytosolic protein 2 [K07361]
- nck1b (108927539): NCK adaptor protein 1 [K07365]
- nck1a (108935223): NCK adaptor protein 1 [K07365]
- 108918121: tubulin alpha chain [K07374]
- 108918420: tubulin alpha chain-like [K07374]
- 108918534: tubulin alpha-1C chain-like [K07374]
- 108920632: tubulin alpha-1A chain-like isoform X1 [K07374]
- 108920633: tubulin alpha chain-like [K07374]
- 108920693: tubulin alpha chain-like [K07374]
- 108920697: tubulin alpha chain [K07374]
- 108920706: tubulin alpha chain-like [K07374]
- tuba5 (108928243): tubulin alpha-1 chain-like [K07374]
- 108932549: tubulin alpha-1A chain [K07374]
- 108932550: tubulin alpha-1A chain [K07374]
- 108932551: tubulin alpha-1C chain isoform X1 [K07374]
- 108932567: tubulin alpha-1B chain [K07374]
- 108932580: tubulin alpha-1A chain-like [K07374]
- 114909073: tubulin alpha chain-like [K07374]
- 114909334: tubulin alpha-1B chain [K07374]
- 108918893: tubulin beta-4B chain-like [K07375]
- tubb5 (108922121): tubulin beta chain [K07375]
- tubb4ba (108922636): tubulin beta-4B chain [K07375]
- 108922689: tubulin beta chain-like [K07375]
- 108924913: tubulin beta chain isoform X1 [K07375]
- 108926323: tubulin beta-3 chain-like [K07375]
- 108926583: tubulin beta chain-like [K07375]
- tubb1 (108928331): tubulin beta-1 chain isoform X1 [K07375]
- tubb4bb (108930905): tubulin beta-4B chain-like [K07375]
- 108931906: tubulin beta-4A chain-like [K07375]
- 108935846: tubulin beta-4B chain-like [K07375]
- 108937719: tubulin beta-5 chain-like isoform X1 [K07375]
- tubb2b (108938095): tubulin beta-4B chain-like [K07375]
- 108939328: tubulin beta-2 chain isoform X1 [K07375]
- tubb3 (108941114): tubulin beta-3 chain [K07375]
- tubb6 (108942392): tubulin beta-5 chain [K07375]
- 114910918: tubulin beta-5 chain-like isoform X1 [K07375]
- nlgn4x (108920485): neuroligin-4, X-linked isoform X1 [K07378]
- 108921745: neuroligin-1 isoform X1 [K07378]
- nlgn3a (108925496): neuroligin-3 isoform X1 [K07378]
- nlgn2a (108929727): neuroligin-2-like isoform X1 [K07378]
- 108930701: neuroligin-4, X-linked [K07378]
- 108934198: neuroligin-2-like isoform X2 [K07378]
- 108934200: neuroligin-3-like isoform X1 [K07378]
- 108937241: neuroligin-1 isoform X4 [K07378]
- 114911072: neuroligin-1-like [K07378]
- 108928258: contactin-associated protein 1-like isoform X1 [K07379]
- cntnap1 (108941828): contactin-associated protein 1 [K07379]
- cntnap2 (108919681): contactin-associated protein-like 2 isoform X1 [K07380]
- 108935522: contactin-associated protein-like 2 isoform X2 [K07380]
- unc5da (108925014): netrin receptor UNC5D-like [K07521]
- unc5b (108925780): netrin receptor UNC5B [K07521]
- unc5a (108930969): netrin receptor UNC5A [K07521]
- unc5cb (108934967): netrin receptor UNC5C-like isoform X1 [K07521]
- unc5ca (108938075): netrin receptor UNC5C isoform X2 [K07521]
- unc5db (108940389): netrin receptor UNC5D-like [K07521]
- 108934611: leucine-rich repeat-containing protein 4C-like [K07523]
- lrrc4ca (108942342): leucine-rich repeat-containing protein 4C [K07523]
- arhgap4b (108918553): SLIT-ROBO Rho GTPase-activating protein 3-like isoform X1 [K07526]
- srgap3 (108923410): SLIT-ROBO Rho GTPase-activating protein 3 isoform X1 [K07526]
- 108931630: SLIT-ROBO Rho GTPase-activating protein 1-like isoform X1 [K07526]
- srgap1a (108935902): SLIT-ROBO Rho GTPase-activating protein 1-like isoform X1 [K07526]
- srgap2 (108938217): SLIT-ROBO Rho GTPase-activating protein 2 isoform X1 [K07526]
- 108939391: SLIT-ROBO Rho GTPase-activating protein 3-like [K07526]
- 108939837: SLIT-ROBO Rho GTPase-activating protein 3-like isoform X1 [K07526]
- 108920959: Ras-related protein Rap-1B [K07836]
- rap1b (108936546): Ras-related protein Rap-1B [K07836]
- arf6a (108930838): ADP-ribosylation factor 6 [K07941]
- 108941518: ADP-ribosylation factor 6 [K07941]
- 108939543: SH2 domain-containing protein 1A-like [K07989]
- sh2d1aa (108920021): SH2 domain-containing protein 1A-like [K07990]
- 108925419: SH2 domain-containing protein 1A-like [K07990]
- 108926500: SH2 domain-containing protein 1A-like [K07990]
- rapgef2b (108924469): Rap guanine nucleotide exchange factor 2 [K08018]
- 108930833: Rap guanine nucleotide exchange factor 2 [K08018]
- 108929682: Rap guanine nucleotide exchange factor 6 [K08020]
- rapgef6 (108934339): Rap guanine nucleotide exchange factor 6 [K08020]
- 108918776: receptor-type tyrosine-protein phosphatase zeta [K08114; EC 3.1.3.48]
- ptprz1a (108931606): receptor-type tyrosine-protein phosphatase zeta [K08114; EC 3.1.3.48]
- 108919298: triple functional domain protein isoform X1 [K08810; EC 2.7.11.1]
- triob (108940673): triple functional domain protein-like isoform X1 [K08810; EC 2.7.11.1]
- 108920682: ankyrin-2-like [K09255]
- 108932724: ankyrin-3 [K09259]
- ank3b (108939563): ankyrin-3 [K09259]
- 108940044: myosin-9-like isoform X1 [K10352]
- dynll1 (108920126): dynein light chain 1, cytoplasmic [K10418]
- 108921270: dynein light chain 2, cytoplasmic [K10418]
- dynll2a (108932074): dynein light chain 2, cytoplasmic [K10418]
- map2 (108918911): microtubule-associated protein 2 [K10430]
- 108922326: microtubule-associated protein 2 [K10430]
- cd2ap (108925187): CD2-associated protein [K13738]
- dok1b (108921061): docking protein 1 isoform X1 [K14752]
- 114912406: docking protein 1-like isoform X1 [K14752]
- 108927019: regulating synaptic membrane exocytosis protein 1-like isoform X1 [K15291]
- rims1b (108933728): regulating synaptic membrane exocytosis protein 1-like isoform X2 [K15291]
- erc1b (108920935): ELKS/Rab6-interacting/CAST family member 1 isoform X1 [K16072]
- 108922107: nectin-2-like [K16350]
- 108923781: nectin-4-like [K16350]
- lrfn5a (108919492): leucine-rich repeat and fibronectin type-III domain-containing protein 5 [K16358]
- 108923865: leucine-rich repeat-containing protein 4B-like [K16360]
- lrrc4ba (108941552): leucine-rich repeat-containing protein 4B [K16360]
- crtam (108936122): cytotoxic and regulatory T-cell molecule [K16361]
- iqgap1 (108941147): Ras GTPase-activating-like protein IQGAP1 [K16848]
- 108927095: actin-related protein 2-B-like [K17260]
- actr2a (108933721): actin-related protein 2 [K17260]
- mbpa (108933345): myelin basic protein-like [K17269]
- 108940666: myelin basic protein isoform X1 [K17269]
- prkcq (108931662): protein kinase C theta type isoform X1 [K18052; EC 2.7.11.13]
- 108935967: protein kinase C theta type-like [K18052; EC 2.7.11.13]
- nphs2 (108919029): podocin [K18268]
- 108922246: actin-related protein 3 [K18584]
- actr3b (108931578): actin-related protein 3B [K18584]
- 114912293: actin-related protein 3 [K18584]
- pmp22b (108930287): peripheral myelin protein 22 [K19289]
- 108935804: peripheral myelin protein 22 [K19289]
- 108927032: protein kinase C beta type isoform X1 [K19662; EC 2.7.11.13]
- 108937416: protein kinase C beta type isoform X1 [K19662; EC 2.7.11.13]
- prkcg (108924427): protein kinase C alpha type-like [K19663; EC 2.7.11.13]
- 108919309: protein MTSS 1-like isoform X1 [K20128]
- mtss2 (108926311): protein MTSS 2 isoform X1 [K20128]
- mtss1 (108928407): protein MTSS 1-like isoform X1 [K20128]
- 108937819: protein MTSS 2-like isoform X1 [K20128]
- 108940657: protein MTSS 1-like isoform X1 [K20128]
- dok2 (108929484): docking protein 2 [K20234]
- 108920725: glutamate receptor-interacting protein 1-like [K20251]
- grip2b (108931217): glutamate receptor-interacting protein 2 [K20251]
- grip1 (108936547): glutamate receptor-interacting protein 1 isoform X1 [K20251]
- 108941927: glutamate receptor-interacting protein 2-like [K20251]
- caskin1 (108927475): caskin-1 isoform X1 [K21952]
- 108936873: caskin-2-like [K21952]
- 108937387: LOW QUALITY PROTEIN: caskin-1-like [K21952]
- 108940015: caskin-2-like isoform X1 [K21952]
- 108918789: neural Wiskott-Aldrich syndrome protein-like [K23612]
- 108931433: neural Wiskott-Aldrich syndrome protein-like isoform X1 [K23612]
- 108936987: neural Wiskott-Aldrich syndrome protein-like [K23612]
- 108923406: band 4.1-like protein 1 isoform X1 [K23961]
- epb41l2 (108928522): band 4.1-like protein 2 isoform X1 [K23961]
- epb41l3a (108930083): band 4.1-like protein 3 isoform X1 [K23961]
- 108940516: protein 4.1-like [K23961]
- 108919275: MAGUK p55 subfamily member 3-like isoform X1 [K24049]
- mpp7a (108927806): MAGUK p55 subfamily member 7 [K24049]
- mpp3a (108937156): MAGUK p55 subfamily member 3-like isoform X1 [K24049]
- 108937581: MAGUK p55 subfamily member 7-like [K24049]
- nphs1 (108930312): nephrin [K24496]
- slitrk1 (108929127): SLIT and NTRK-like protein 1 [K25832]
- 108942612: SLIT and NTRK-like protein 1 [K25832]
- slitrk2 (108922821): SLIT and NTRK-like protein 2 [K25833]
- slitrk3a (108924618): SLIT and NTRK-like protein 3 [K25834]
- slitrk5 (108929085): SLIT and NTRK-like protein 5 [K25836]
- slitrk5b (108942338): SLIT and NTRK-like protein 5 [K25836]
- slitrk6 (108927955): SLIT and NTRK-like protein 6 [K25837]
- 108921321: kin of IRRE-like protein 3 isoform X2 [K25874]
- 108926150: kin of IRRE-like protein 1 isoform X2 [K25874]
- kirrel2 (108930341): kin of IRRE-like protein 2 isoform X1 [K25874]
- 108932189: kin of IRRE-like protein 3 [K25874]
- kirrel1b (108937941): kin of IRRE-like protein 1 isoform X1 [K25874]
- 108923928: liprin-alpha-3-like isoform X2 [K26226]
- ppfia2 (108936492): liprin-alpha-2 isoform X1 [K26226]
- ppfia4 (108938203): liprin-alpha-2 isoform X1 [K26226]
- ppfia1 (108941107): liprin-alpha-1 isoform X1 [K26226]
- 108941623: liprin-alpha-3-like [K26226]
- 108942402: liprin-alpha-2-like [K26226]

This pathway is IgSF CAM signaling - Scleropages formosus (Asian bonytongue).
KEGG pathway sfm04517
